Pathway: Phenylalanine, tyrosine and tryptophan biosynthesis - Sulfuritalea hydrogenivorans
KEGG pathway shd00400
Organism: Sulfuritalea hydrogenivorans (Prokaryotes > Bacteria > Betaproteobacteria > Sulfuritalea)
The steps and any description are KEGG's general ones. This genome's genes are matched to them by orthology.
Class: Metabolism > Amino acid metabolism

[Shikimate pathway, phosphoenolpyruvate + erythrose-4P => chorismate (module M00022, complete in this genome)]
Step 1: Phosphoenolpyruvate + D-Erythrose 4-phosphate => 2-Dehydro-3-deoxy-D-arabino-heptonate 7-phosphate. Phosphoenolpyruvate + D-Erythrose 4-phosphate + H2O <=> 2-Dehydro-3-deoxy-D-arabino-heptonate 7-phosphate + Orthophosphate (R01826, EC 2.5.1.54). Catalysed by 3-deoxy-7-phosphoheptulonate synthase: aroA (SUTH_01748), SUTH_02967.
Step 2: 2-Dehydro-3-deoxy-D-arabino-heptonate 7-phosphate => 3-Dehydroquinate. 2-Dehydro-3-deoxy-D-arabino-heptonate 7-phosphate <=> 3-Dehydroquinate + Orthophosphate (R03083, EC 4.2.3.4). Catalysed by 3-dehydroquinate synthase: SUTH_00591.
Step 3: 3-Dehydroquinate <=> 3-Dehydroshikimate. 3-Dehydroquinate <=> 3-Dehydroshikimate + H2O (R03084, EC 4.2.1.10). Catalysed by 3-dehydroquinate dehydratase II: SUTH_03334.
Step 4: 3-Dehydroshikimate <=> Shikimate. Shikimate + NADP+ <=> 3-Dehydroshikimate + NADPH + H+ (R02413, EC 1.1.1.25). Catalysed by shikimate dehydrogenase: SUTH_03413.
Step 5: Shikimate => Shikimate 3-phosphate. ATP + Shikimate <=> ADP + Shikimate 3-phosphate (R02412, EC 2.7.1.71). Catalysed by shikimate kinase: SUTH_00590.
Step 6: Shikimate 3-phosphate <=> 5-O-(1-Carboxyvinyl)-3-phosphoshikimate. Phosphoenolpyruvate + Shikimate 3-phosphate <=> Orthophosphate + 5-O-(1-Carboxyvinyl)-3-phosphoshikimate (R03460, EC 2.5.1.19). Catalysed by 3-phosphoshikimate 1-carboxyvinyltransferase: aroA (SUTH_01988).
Step 7: 5-O-(1-Carboxyvinyl)-3-phosphoshikimate => Chorismate. 5-O-(1-Carboxyvinyl)-3-phosphoshikimate <=> Chorismate + Orthophosphate (R01714, EC 4.2.3.5). Catalysed by chorismate synthase: SUTH_01292.

[Tryptophan biosynthesis, chorismate => tryptophan (module M00023, complete in this genome)]
Step 1: Chorismate => Anthranilate. Chorismate + Ammonia <=> Anthranilate + Pyruvate + H2O (R00985, EC 4.1.3.27). Catalysed by anthranilate synthase component I: trpE (SUTH_02879); anthranilate synthase component II: SUTH_02880. Alternatively: Chorismate + L-Glutamine <=> Anthranilate + Pyruvate + L-Glutamate (R00986, EC 4.1.3.27). Catalysed by anthranilate synthase component I: trpE; anthranilate synthase component II: SUTH_02880.
Step 2: Anthranilate <=> N-(5-Phospho-D-ribosyl)anthranilate. N-(5-Phospho-D-ribosyl)anthranilate + Diphosphate <=> Anthranilate + 5-Phospho-alpha-D-ribose 1-diphosphate (R01073, EC 2.4.2.18). Catalysed by anthranilate phosphoribosyltransferase: trpD (SUTH_02881).
Step 3: N-(5-Phospho-D-ribosyl)anthranilate <=> 1-(2-Carboxyphenylamino)-1-deoxy-D-ribulose 5-phosphate (R03509, EC 5.3.1.24). Catalysed by phosphoribosylanthranilate isomerase: SUTH_01303.
Step 4: 1-(2-Carboxyphenylamino)-1-deoxy-D-ribulose 5-phosphate <=> Indoleglycerol phosphate. 1-(2-Carboxyphenylamino)-1-deoxy-D-ribulose 5-phosphate <=> Indoleglycerol phosphate + CO2 + H2O (R03508, EC 4.1.1.48). Catalysed by indole-3-glycerol phosphate synthase: trpC (SUTH_02882).
Step 5: Indoleglycerol phosphate <=> L-Tryptophan. L-Serine + Indoleglycerol phosphate <=> L-Tryptophan + D-Glyceraldehyde 3-phosphate + H2O (R02722, EC 4.2.1.20). Catalysed by tryptophan synthase alpha chain: trpA (SUTH_01305); tryptophan synthase beta chain: trpB (SUTH_01304); tryptophan synthase beta chain: SUTH_00033.

[Phenylalanine biosynthesis, chorismate => phenylpyruvate => phenylalanine (module M00024, complete in this genome)]
Step 1: Chorismate <=> Prephenate (R01715, EC 5.4.99.5). Catalysed by chorismate mutase / prephenate dehydratase: SUTH_01991.
Step 2: Prephenate => Phenylpyruvate. Prephenate <=> Phenylpyruvate + H2O + CO2 (R01373, EC 4.2.1.51). Catalysed by chorismate mutase / prephenate dehydratase: SUTH_01991.
Step 3: Phenylpyruvate <=> L-Phenylalanine. L-Phenylalanine + 2-Oxoglutarate <=> Phenylpyruvate + L-Glutamate (R00694, EC 2.6.1.57, 2.6.1.9). Catalysed by histidinol-phosphate aminotransferase: SUTH_01990, SUTH_02843; aromatic-amino-acid transaminase: SUTH_01706.

[Tyrosine biosynthesis, chorismate => HPP => tyrosine (module M00025, complete in this genome)]
Step 1: Chorismate <=> Prephenate. Reaction R01715 (SUTH_01991), as in step 1 of module M00024.
Step 2: Prephenate <=> 3-(4-Hydroxyphenyl)pyruvate. Prephenate + NAD+ <=> 3-(4-Hydroxyphenyl)pyruvate + CO2 + NADH + H+ (R01728, EC 1.3.1.12). Catalysed by prephenate dehydrogenase: SUTH_01989.
Step 3: 3-(4-Hydroxyphenyl)pyruvate <=> L-Tyrosine. L-Tyrosine + 2-Oxoglutarate <=> 3-(4-Hydroxyphenyl)pyruvate + L-Glutamate (R00734, EC 2.6.1.57, 2.6.1.9). Catalysed by histidinol-phosphate aminotransferase: SUTH_01990, SUTH_02843; aromatic-amino-acid transaminase: SUTH_01706.

[Further reactions]
  Prephenate => L-Arogenate. Oxaloacetate + L-Arogenate <=> L-Aspartate + Prephenate (R01731, EC 2.6.1.57). Catalysed by aromatic-amino-acid transaminase: SUTH_01706.
  L-Arogenate => L-Phenylalanine. L-Arogenate <=> L-Phenylalanine + H2O + CO2 (R00691, EC 4.2.1.51). Catalysed by chorismate mutase / prephenate dehydratase: SUTH_01991.
  Indoleglycerol phosphate <=> Indole. Indoleglycerol phosphate <=> Indole + D-Glyceraldehyde 3-phosphate (R02340, EC 4.2.1.20). Catalysed by tryptophan synthase alpha chain: trpA; tryptophan synthase beta chain: trpB; tryptophan synthase beta chain: SUTH_00033.
  Indole => L-Tryptophan. L-Serine + Indole <=> L-Tryptophan + H2O (R00674, EC 4.2.1.20). Catalysed by tryptophan synthase alpha chain: trpA; tryptophan synthase beta chain: trpB; tryptophan synthase beta chain: SUTH_00033.

[Modules complete in this genome]
  Shikimate pathway, phosphoenolpyruvate + erythrose-4P => chorismate (M00022)
  Tryptophan biosynthesis, chorismate => tryptophan (M00023)
  Phenylalanine biosynthesis, chorismate => phenylpyruvate => phenylalanine (M00024)
  Tyrosine biosynthesis, chorismate => HPP => tyrosine (M00025)
